Organism: Colletotrichum fructicola Nara gc5. Proteins placed by automatic annotation (unreviewed entries).

Sub-pathway: D-glucuronate from myo-inositol
Step 1 of 1: inositol oxygenase (EC 1.13.99.1). Genes: CGGC5_v004639 (L2FHE7)
  myo-inositol + O2 = D-glucuronate + H2O + H(+) [RHEA:23696]

Pathway: myo-inositol degradation into D-glucuronate (polyol metabolism) in Colletotrichum fructicola Nara gc5.
